# Pyridoxal kinase (FI04467p, Pdxk, UniProt Q7KUC2)

Organism: Drosophila melanogaster
EC: 2.7.1.35
Copies in the complex: 2

## Reactions catalysed
Pyridoxal 5'-phosphate + Water <= Pyridoxal + Phosphoric acid
Pyridoxine + Phosphoric acid => Pyridoxine 5'-phosphate + Water
Pyridoxamine + Phosphoric acid => Pyridoxamine 5'-phosphate + Water